MapMan bin: Protein biosynthesis > organelle translation machineries > plastidial ribosome > large subunit proteome > psRPL9 component
Species: Ostreococcus lucimarinus
Database: MapMan bin assignment (Mercator4 X4, Ensembl Plants 39)
Identifier: 17.6.2.1.7
Parent bin: Protein biosynthesis > organelle translation machineries > plastidial ribosome > large subunit proteome

Genes assigned to this bin (1):
- PRPL9 (Plastid ribosomal protein L9, imported to chloroplast, large ribosomal subunit)
